Lysine biosynthesis - Streptomyces subrutilus
KEGG pathway ssub00300
Organism: Streptomyces subrutilus (Prokaryotes > Bacteria > Actinomycetota > Streptomyces)
Genes are placed on KEGG's reference pathway by orthology. The organism may not use every step.
Class: Metabolism > Amino acid metabolism

[Lysine biosynthesis, succinyl-DAP pathway, aspartate => lysine (module M00016, complete in this genome)]
1) L-Aspartate => 4-Phospho-L-aspartate. ATP + L-Aspartate <=> ADP + 4-Phospho-L-aspartate (R00480, EC 2.7.2.4). Catalysed by aspartate kinase: CP968_15640.
2) 4-Phospho-L-aspartate => L-Aspartate 4-semialdehyde. L-Aspartate 4-semialdehyde + Orthophosphate + NADP+ <=> 4-Phospho-L-aspartate + NADPH + H+ (R02291, EC 1.2.1.11). Catalysed by aspartate-semialdehyde dehydrogenase: CP968_15635, CP968_21865.
3) L-Aspartate 4-semialdehyde => (2S,4S)-4-Hydroxy-2,3,4,5-tetrahydrodipicolinate. L-Aspartate 4-semialdehyde + Pyruvate <=> (2S,4S)-4-Hydroxy-2,3,4,5-tetrahydrodipicolinate + H2O (R10147, EC 4.3.3.7). Catalysed by 4-hydroxy-tetrahydrodipicolinate synthase: dapA (CP968_09295).
4) (2S,4S)-4-Hydroxy-2,3,4,5-tetrahydrodipicolinate => 2,3,4,5-Tetrahydrodipicolinate. 2,3,4,5-Tetrahydrodipicolinate + NAD+ + H2O <=> (2S,4S)-4-Hydroxy-2,3,4,5-tetrahydrodipicolinate + NADH + H+ (R04198, EC 1.17.1.8). Catalysed by 4-hydroxy-tetrahydrodipicolinate reductase: CP968_09320. Alternatively: 2,3,4,5-Tetrahydrodipicolinate + NADP+ + H2O <=> (2S,4S)-4-Hydroxy-2,3,4,5-tetrahydrodipicolinate + NADPH + H+ (R04199, EC 1.17.1.8). Catalysed by 4-hydroxy-tetrahydrodipicolinate reductase: CP968_09320.
5) 2,3,4,5-Tetrahydrodipicolinate => N-Succinyl-2-L-amino-6-oxoheptanedioate. Succinyl-CoA + 2,3,4,5-Tetrahydrodipicolinate + H2O <=> CoA + N-Succinyl-2-L-amino-6-oxoheptanedioate (R04365, EC 2.3.1.117). Catalysed by 2,3,4,5-tetrahydropyridine-2,6-dicarboxylate N-succinyltransferase: dapD (CP968_25215).
6) N-Succinyl-2-L-amino-6-oxoheptanedioate <=> N-Succinyl-LL-2,6-diaminoheptanedioate. N-Succinyl-LL-2,6-diaminoheptanedioate + 2-Oxoglutarate <=> N-Succinyl-2-L-amino-6-oxoheptanedioate + L-Glutamate (R04475, EC 2.6.1.17). Catalysed by acetylornithine/N-succinyldiaminopimelate aminotransferase: CP968_26670; N-succinyldiaminopimelate aminotransferase: dapC (CP968_15870).
7) N-Succinyl-LL-2,6-diaminoheptanedioate => LL-2,6-Diaminoheptanedioate. N-Succinyl-LL-2,6-diaminoheptanedioate + H2O <=> Succinate + LL-2,6-Diaminoheptanedioate (R02734, EC 3.5.1.18). Catalysed by succinyl-diaminopimelate desuccinylase: CP968_12145.
8) LL-2,6-Diaminoheptanedioate <=> meso-2,6-Diaminoheptanedioate (R02735, EC 5.1.1.7). Catalysed by diaminopimelate epimerase: CP968_09055.
9) meso-2,6-Diaminoheptanedioate => L-Lysine. meso-2,6-Diaminoheptanedioate <=> L-Lysine + CO2 (R00451, EC 4.1.1.20). Catalysed by diaminopimelate decarboxylase: lysA (CP968_04230), lysA (CP968_11035), CP968_20145.

[Further reactions]
* 2-Oxoadipate <=> L-2-Aminoadipate. L-2-Aminoadipate + 2-Oxoglutarate <=> 2-Oxoadipate + L-Glutamate (R01939, EC 2.6.1.39). Catalysed by 2-aminoadipate transaminase: CP968_19370.
* meso-2,6-Diaminoheptanedioate => UDP-N-acetylmuramoyl-L-alanyl-gamma-D-glutamyl-meso-2,6-diaminopimelate. ATP + UDP-N-acetylmuramoyl-L-alanyl-D-glutamate + meso-2,6-Diaminoheptanedioate <=> ADP + Orthophosphate + UDP-N-acetylmuramoyl-L-alanyl-gamma-D-glutamyl-meso-2,6-diaminopimelate (R02788, EC 6.3.2.13). Catalysed by UDP-N-acetylmuramoyl-L-alanyl-D-glutamate--2,6-diaminopimelate ligase: CP968_24235, CP968_31200.
* UDP-N-acetylmuramoyl-L-alanyl-gamma-D-glutamyl-meso-2,6-diaminopimelate => UDP-N-acetylmuramoyl-L-alanyl-D-glutamyl-6-carboxy-L-lysyl-D-alanyl-D-alanine. ATP + UDP-N-acetylmuramoyl-L-alanyl-gamma-D-glutamyl-meso-2,6-diaminopimelate + D-Alanyl-D-alanine <=> ADP + Orthophosphate + UDP-N-acetylmuramoyl-L-alanyl-D-glutamyl-6-carboxy-L-lysyl-D-alanyl-D-alanine (R04617, EC 6.3.2.10). Catalysed by UDP-N-acetylmuramoyl-tripeptide--D-alanyl-D-alanine ligase: murF (CP968_24240).
* L-Homoserine <=> L-Aspartate 4-semialdehyde. L-Homoserine + NAD+ <=> L-Aspartate 4-semialdehyde + NADH + H+ (R01773, EC 1.1.1.3). Catalysed by homoserine dehydrogenase: CP968_11030.
* L-Homoserine <=> L-Aspartate 4-semialdehyde. L-Homoserine + NADP+ <=> L-Aspartate 4-semialdehyde + NADPH + H+ (R01775, EC 1.1.1.3). Catalysed by homoserine dehydrogenase: CP968_11030.

[Modules complete in this genome]
* Lysine biosynthesis, succinyl-DAP pathway, aspartate => lysine (M00016)
